Organism: Gigaspora margarita. Proteins placed by automatic annotation (unreviewed entries).

Member: 2-methoxy-6-polyprenyl-1,4-benzoquinol methylase (EC 2.1.1.201). Genes: COQ5 (F8M41_005381, A0A8H3X9I6)
  a 2-methoxy-6-(all-trans-polyprenyl)benzene-1,4-diol + S-adenosyl-L-methionine = a 5-methoxy-2-methyl-3-(all-trans-polyprenyl)benzene-1,4-diol + S-adenosyl-L-homocysteine + H(+) [RHEA:28286]
Member: 3-demethylubiquinol 3-O-methyltransferase (EC 2.1.1.64); polyprenyldihydroxybenzoate methyltransferase (EC 2.1.1.114). Genes: COQ3 (F8M41_003371, A0A8H3XCR9)
  a 3-demethylubiquinol + S-adenosyl-L-methionine = a ubiquinol + S-adenosyl-L-homocysteine + H(+) [RHEA:44380]
  a 3-demethylubiquinone + S-adenosyl-L-methionine = a ubiquinone + S-adenosyl-L-homocysteine [RHEA:81215]
  a 3,4-dihydroxy-5-(all-trans-polyprenyl)benzoate + S-adenosyl-L-methionine = a 4-hydroxy-3-methoxy-5-(all-trans-polyprenyl)benzoate + S-adenosyl-L-homocysteine + H(+) [RHEA:44452]
Member: 4-hydroxybenzoate polyprenyltransferase (EC 2.5.1.39). Genes: F8M41_010224 (A0A8H3X1W3)
  an all-trans-polyprenyl diphosphate + 4-hydroxybenzoate = a 4-hydroxy-3-(all-trans-polyprenyl)benzoate + diphosphate [RHEA:44504]
Member: 3-demethoxyubiquinol 3-hydroxylase (EC 1.14.99.60). Genes: COQ7 (F8M41_021664, A0A8H4EIN1)
  a 5-methoxy-2-methyl-3-(all-trans-polyprenyl)benzene-1,4-diol + AH2 + O2 = a 3-demethylubiquinol + A + H2O [RHEA:50908]
Member: 4-hydroxy-3-methoxy-5-polyprenylbenzoate decarboxylase (EC 4.1.1.130). Genes: COQ4 (F8M41_009848, A0A8H4EQB9)
  a 4-hydroxy-3-methoxy-5-(all-trans-polyprenyl)benzoate + H(+) = a 2-methoxy-6-(all-trans-polyprenyl)phenol + CO2 [RHEA:81179]
Member: 4-hydroxy-3-polyprenylbenzoate 5-hydroxylase (EC 1.14.15.45); 2-methoxy-6-polyprenylphenol 4-hydroxylase (EC 1.14.15.46). Genes: COQ6 (F8M41_014160, A0A8H3WWU3)
  a 4-hydroxy-3-(all-trans-polyprenyl)benzoate + 2 reduced [2Fe-2S]-[ferredoxin] + O2 + 2 H(+) = a 3,4-dihydroxy-5-(all-trans-polyprenyl)benzoate + 2 oxidized [2Fe-2S]-[ferredoxin] + H2O [RHEA:81195]
  a 2-methoxy-6-(all-trans-polyprenyl)phenol + 2 reduced [2Fe-2S]-[ferredoxin] + O2 + 2 H(+) = a 2-methoxy-6-(all-trans-polyprenyl)benzene-1,4-diol + 2 oxidized [2Fe-2S]-[ferredoxin] + H2O [RHEA:81183]
Other members. Genes: F8M41_023407 (A0A8H4ETM0)

Pathway: ubiquinone biosynthesis (cofactor biosynthesis) in Gigaspora margarita.
